Phosphonate and phosphinate metabolism - Serratia sarumanii
KEGG pathway ssar00440
Organism: Serratia sarumanii (Prokaryotes > Bacteria > Enterobacteria > Serratia)
Derived from the reference map by orthology, which does not show that the pathway is active here.
Only part of this genome's gene assignments is listed here.
Class: Metabolism > Metabolism of other amino acids

[Reactions]
Phosphonoacetaldehyde => Acetaldehyde. Phosphonoacetaldehyde + H2O <=> Acetaldehyde + Orthophosphate (R00747, EC 3.11.1.1). Catalysed by phosphonoacetaldehyde hydrolase: SSARUM_002043.
Methylphosphonate => alpha-D-Ribose 1-methylphosphonate 5-triphosphate. ATP + Methylphosphonate <=> alpha-D-Ribose 1-methylphosphonate 5-triphosphate + Adenine (R10185, EC 2.7.8.37). Catalysed by alpha-D-ribose 1-methylphosphonate 5-triphosphate synthase subunit PhnL: phnL (SSARUM_000414); alpha-D-ribose 1-methylphosphonate 5-triphosphate synthase subunit PhnI: SSARUM_000417; alpha-D-ribose 1-methylphosphonate 5-triphosphate synthase subunit PhnH: phnH (SSARUM_000418); alpha-D-ribose 1-methylphosphonate 5-triphosphate synthase subunit PhnG: phnG (SSARUM_000419).
alpha-D-Ribose 1-methylphosphonate 5-triphosphate => alpha-D-Ribose 1-methylphosphonate 5-phosphate. alpha-D-Ribose 1-methylphosphonate 5-triphosphate + H2O <=> alpha-D-Ribose 1-methylphosphonate 5-phosphate + Diphosphate (R10186, EC 3.6.1.63). Catalysed by alpha-D-ribose 1-methylphosphonate 5-triphosphate diphosphatase: phnM (SSARUM_000413).
alpha-D-Ribose 1-methylphosphonate 5-phosphate => Methane + alpha-D-Ribose 1,2-cyclic phosphate 5-phosphate. alpha-D-Ribose 1-methylphosphonate 5-phosphate + S-Adenosyl-L-methionine + Reduced acceptor <=> alpha-D-Ribose 1,2-cyclic phosphate 5-phosphate + Methane + L-Methionine + 5'-Deoxyadenosine + Acceptor (R10204, EC 4.7.1.1). Catalysed by alpha-D-ribose 1-methylphosphonate 5-phosphate C-P lyase: SSARUM_000416.
alpha-D-Ribose 1,2-cyclic phosphate 5-phosphate => D-Ribose 1,5-bisphosphate. alpha-D-Ribose 1,2-cyclic phosphate 5-phosphate + H2O <=> D-Ribose 1,5-bisphosphate (R10205, EC 3.1.4.55). Catalysed by phosphoribosyl 1,2-cyclic phosphate phosphodiesterase: phnP (SSARUM_000410).
2-Aminoethylphosphonate => Phosphonoacetaldehyde. 2-Aminoethylphosphonate + Pyruvate <=> Phosphonoacetaldehyde + L-Alanine (R04152, EC 2.6.1.37). Catalysed by 2-aminoethylphosphonate-pyruvate transaminase: phnW (SSARUM_002042).
